Organism: Leucobacter denitrificans. Proteins placed by automatic annotation (unreviewed entries).

Sub-pathway: iminoaspartate from L-aspartate (dehydrogenase route)
Step 1 of 1: aspartate dehydrogenase (EC 1.4.1.21). Genes: nadX (H9L06_04415, A0A7G9S6T7)
  L-aspartate + NAD(+) + H2O = oxaloacetate + NH4(+) + NADH + H(+) [RHEA:11788]
  L-aspartate + NADP(+) + H2O = oxaloacetate + NH4(+) + NADPH + H(+) [RHEA:11784]

Sub-pathway: iminoaspartate from L-aspartate (oxidase route)
Step 1 of 1: L-aspartate oxidase (EC 1.4.3.16). Genes: H9L06_09120 (A0A7G9S3J0)
  L-aspartate + O2 = iminosuccinate + H2O2 [RHEA:25876]

Sub-pathway: nicotinate D-ribonucleotide from nicotinate
Step 1 of 1: nicotinate phosphoribosyltransferase (EC 6.3.4.21). Genes: H9L06_00455 (A0A7G9S4X7)
  5-phospho-alpha-D-ribose 1-diphosphate + nicotinate + ATP + H2O = nicotinate beta-D-ribonucleotide + ADP + phosphate + diphosphate [RHEA:36163]

Sub-pathway: quinolinate from iminoaspartate
Step 1 of 1: quinolinate synthase (EC 2.5.1.72). Genes: nadA (H9L06_09125, A0A7G9S3J1)
  iminosuccinate + dihydroxyacetone phosphate = quinolinate + phosphate + 2 H2O + H(+) [RHEA:25888]

Sub-pathway: nicotinate D-ribonucleotide from quinolinate
Step 1 of 1: nicotinate-nucleotide diphosphorylase (carboxylating) (EC 2.4.2.19). Genes: nadC (H9L06_09115, A0A7G9S3I9)
  nicotinate beta-D-ribonucleotide + CO2 + diphosphate = quinolinate + 5-phospho-alpha-D-ribose 1-diphosphate + 2 H(+) [RHEA:12733]

Sub-pathway: deamido-NAD(+) from nicotinate D-ribonucleotide
Step 1 of 1: nicotinate-nucleotide adenylyltransferase (EC 2.7.7.18). Genes: nadD (H9L06_02725, A0A7G9S7M8)
  nicotinate beta-D-ribonucleotide + ATP + H(+) = deamido-NAD(+) + diphosphate [RHEA:22860]

Sub-pathway: NAD(+) from deamido-NAD(+) (ammonia route)
Step 1 of 1: NAD(+) synthase (EC 6.3.1.5). Genes: nadE (H9L06_02950, A0A7G9S637)
  deamido-NAD(+) + NH4(+) + ATP = AMP + diphosphate + NAD(+) + H(+) [RHEA:21188]

Pathway: NAD(+) biosynthesis (cofactor biosynthesis) in Leucobacter denitrificans.
